Photosynthesis > photophosphorylation > linear electron flow > ferredoxin electron carrier activities > ferredoxin (FdC) targeted to non-NADP reduction
Glycine max, MapMan bin assignment (MapMan store resource 533)

Identifier: 1.1.5.1.2
Parent bin: Photosynthesis > photophosphorylation > linear electron flow > ferredoxin electron carrier activities

Genes assigned to this bin (4):
- LOC100500300 (2Fe-2S ferredoxin-like superfamily protein)
- LOC100782906 (ferredoxin C 2, chloroplastic)
- LOC100791128 (ferredoxin C 2, chloroplastic)
- LOC100794941 (ferredoxin C 1, chloroplastic)
